Aminoacyl-tRNA biosynthesis in Enteroscipio rubneri (metagenomic species pangenome msp_0638)
Subsystem of Gut microbiome atlas model msp_0638, a genome-scale metabolic model of Enteroscipio rubneri (metagenomic species pangenome msp_0638). It holds 11 reactions.
The model file names no subsystems; reactions are grouped by the subsystem or pathway that their identifiers have in BiGG, VMH, KEGG or MetaCyc, so a group may be only a fragment of its pathway.

1. L-Tyrosine:tRNA(Tyr) ligase (AMP-forming), EC 6.1.1.1
   ATP + H+ + L-Tyrosine + tRNA(Tyr) → PPi + AMP + L-Tyrosyl-tRNA(Tyr)  (cytosol)

2. L-Alanine:tRNA(Ala) ligase (AMP-forming), EC 6.1.1.7
   ATP + L-Alanine + H+ + tRNA(Ala) → PPi + AMP + L-Alanyl-tRNA  (cytosol)

3. L-Cysteine:tRNA(Cys) ligase (AMP-forming), EC 6.1.1.16
   ATP + H+ + L-Cysteine + tRNA(Cys) → PPi + AMP + L-Cysteinyl-tRNA(Cys)  (cytosol)

4. Glycine:tRNA(Gly) ligase (AMP-forming), EC 6.1.1.14
   ATP + Glycine + H+ + tRNA(Gly) → PPi + AMP + Glycyl-tRNA(Gly)  (cytosol)

5. L-Histidine:tRNA(His) ligase (AMP-forming), EC 6.1.1.21
   ATP + H+ + L-Histidine + tRNA(His) → PPi + AMP + L-Histidyl-tRNA(His)  (cytosol)

6. L-Leucine:tRNA(Leu) ligase (AMP-forming), EC 6.1.1.4
   ATP + H+ + L-Leucine + tRNA(Leu) → PPi + AMP + L-Leucyl-tRNA  (cytosol)

7. L-Methionine:tRNAMet ligase (AMP-forming), EC 6.1.1.10
   ATP + L-Methionine + H+ + tRNA(Met) → PPi + AMP + L-Methionyl-tRNA  (cytosol)

8. L-Phenylalanine:tRNA(Ala) ligase (AMP-forming), EC 6.1.1.20
   ATP + L-Phenylalanine + H+ + tRNA(Phe) → PPi + AMP + L-Phenylalanyl-tRNA(Phe)  (cytosol)

9. L-Proline:tRNA(Pro) ligase (AMP-forming), EC 6.1.1.15
   ATP + H+ + L-Proline + tRNA(Pro) → PPi + AMP + L-Prolyl-tRNA(Pro)  (cytosol)

10. L-Threonine:tRNA(Thr) ligase (AMP-forming), EC 6.1.1.3
   ATP + L-Threonine + tRNA(Thr) → PPi + AMP + L-Threonyl-tRNA(Thr)  (cytosol)

11. L-Tryptophan -tRNA(Trp) ligase (AMP-forming), EC 6.1.1.2
   ATP + L-Tryptophan + H+ + tRNA(Trp) → PPi + AMP + L-Tryptophanyl-tRNA(Trp)  (cytosol)